Organism: Cucumis sativus L.
Source: MapMan bin assignment (PLAZA 5.0)

Bifunctional molybdopterin adenylyltransferase and molybdenumtransferase (1):
CsaV3_1G041840

MapMan bin: Coenzyme metabolism > molybdenum cofactor biosynthesis > molybdenum ion insertion
Identifier: 7.1.3
Parent bin: Coenzyme metabolism > molybdenum cofactor biosynthesis
Child terms with annotated genes: Coenzyme metabolism > molybdenum cofactor biosynthesis > molybdenum ion insertion > bifunctional molybdopterin adenylyltransferase and molybdenumtransferase (CNX1) (1)
